Glycolate biosynthesis in Candidimonas nitroreducens

Class: Organic acid metabolism. Proteins placed by automatic annotation (unreviewed entries).

Sub-pathway: glycolate from 2-phosphoglycolate
Step 1 of 1: phosphoglycolate phosphatase (EC 3.1.3.18). Genes: CEY11_13685 (A0A225MD33)
  2-phosphoglycolate + H2O = glycolate + phosphate [RHEA:14369]
